A KEGG organism pathway
Organism: Panicum hallii (Hall's panicgrass) (Eukaryotes > Plants > Monocots > Grass family)
Genes are placed on KEGG's reference pathway by orthology. The organism may not use every step.

## Interactions and regulation (reference wiring, genes placed by orthology)
  The complex of 112878166 [PHYB] + 112884077 [PIF3]/112894423 [PIF3] induces expression of 112896888 [LHY].
  112896888 [LHY] represses expression of 112889689 [TOC1] and 112873655 [TCP21]/112891481 [TCP21].
  112889689 [TOC1] inhibits 112873655 [TCP21]/112891481 [TCP21].
  112889689 [TOC1] represses expression of 112893592 [GI].
  112884077 [PIF3]/112894423 [PIF3] binds 112878166 [PHYB].
  112884214 [ELF3]/112893285 [ELF3] inhibits 112878166 [PHYB].
  112878166 [PHYB] changes state to 112878166 [PHYB].
  112874233 [PRR7]/112880422 [PRR7] represses expression of 112896888 [LHY].
  112881896 [PRR5]/112902313 [PRR5] represses expression of 112896888 [LHY].
  112874438 [PHYA] changes state to 112874438 [PHYA].
  112884077 [PIF3]/112894423 [PIF3] binds 112874438 [PHYA].
  112892859 [CRY1]/112901063 [CRY1] inhibits the complex of 112878723 [RFWD2]/112899338 [RFWD2] + 112884214 [ELF3]/112893285 [ELF3] and the complex of 112878723 [RFWD2]/112899338 [RFWD2] + 112887475 [SPA1_2]/112892397 [SPA3_4].
  The complex of 112878723 [RFWD2]/112899338 [RFWD2] + 112887475 [SPA1_2]/112892397 [SPA3_4] inhibits 112876838 [HY5]/112888467 [HY5]/112892195 [HY5] by ubiquitination.
  The complex of 112878723 [RFWD2]/112899338 [RFWD2] + 112884214 [ELF3]/112893285 [ELF3] inhibits 112893592 [GI] by ubiquitination.
  112893592 [GI] activates the complex of 112902739 [FKF1] + 112893592 [GI] and the complex of 112877747 [ZTL]/112888718 [ZTL] + 112893592 [GI].
  The complex of 112877747 [ZTL]/112888718 [ZTL] + 112893592 [GI] inhibits 112889689 [TOC1] by ubiquitination.

## Genes
  112878166: phytochrome B [K12121]
  112874438: phytochrome a [K12120]
  112884077: transcription factor APG-like [K12126]
  112894423: transcription factor PHYTOCHROME INTERACTING FACTOR-LIKE 15-like [K12126]
  112884214: ELF3-like protein 2 [K12125]
  112893285: protein HEADING DATE 3B-like isoform X1 [K12125]
  112874233: two-component response regulator-like PRR73 [K12129]
  112880422: two-component response regulator-like PRR37 isoform X1 [K12129]
  112881896: two-component response regulator-like PRR95 [K12130]
  112902313: two-component response regulator-like APRR3 isoform X1 [K12130]
  112896888: protein LHY isoform X1 [K12133]
  112876336: casein kinase II subunit alpha-2-like [K03097; EC 2.7.11.1]
  112878212: casein kinase II subunit alpha-2 [K03097; EC 2.7.11.1]
  112880157: casein kinase II subunit alpha [K03097; EC 2.7.11.1]
  112878273: putative casein kinase II subunit beta-4 [K03115]
  112880556: putative casein kinase II subunit beta-4 isoform X1 [K03115]
  112873655: transcription factor TCP21-like [K16221]
  112891481: transcription factor TCP7-like [K16221]
  112889689: two-component response regulator-like PRR1 [K12127]
  112877747: putative adagio-like protein 2 [K12115]
  112888718: adagio-like protein 1 [K12115]
  112893592: protein GIGANTEA [K12124]
  112902744: chalcone synthase C2 [K00660; EC 2.3.1.74]
  112892859: cryptochrome-1-like isoform X1 [K12118]
  112901063: cryptochrome-1-like isoform X1 [K12118]
  112878723: WD repeat-containing protein RUP2-like [K10143; EC 2.3.2.27]
  112899338: E3 ubiquitin-protein ligase COP1 [K10143; EC 2.3.2.27]
  112902739: adagio-like protein 3 isoform X1 [K12116]
  112882180: protein FLOWERING LOCUS T-like isoform X1 [K16223]
  112887010: protein TWIN SISTER of FT-like [K16223]
  112889541: protein HEADING DATE 3A [K16223]
  112890110: protein RICE FLOWERING LOCUS T 1-like [K16223]
  112890930: protein HEADING DATE 3A-like [K16223]
  112891379: protein RICE FLOWERING LOCUS T 1-like [K16223]
  112893611: protein FLOWERING LOCUS T-like [K16223]
  112894073: protein FLOWERING LOCUS T-like [K16223]
  112895336: protein FLOWERING LOCUS T-like [K16223]
  112900267: protein FLOWERING LOCUS T-like [K16223]
  112902722: protein FLOWERING LOCUS T-like [K16223]
  112887475: protein SUPPRESSOR OF PHYA-105 1-like [K16240]
  112892397: protein SPA1-RELATED 4-like [K26557]
  112876838: transcription factor HY5-like [K16241]
  112888467: transcription factor HY5 [K16241]
  112892195: transcription factor HY5-like [K16241]

This pathway is Circadian rhythm - plant - Panicum hallii (Hall's panicgrass).
KEGG pathway phai04712
Class: Organismal Systems > Environmental adaptation
